One subsystem of EMBL GEMs Alkanindiges illinoisensis DSM 15370, a genome-scale metabolic model of Alkanindiges illinoisensis DSM 15370: 3 reactions and 2 genes.
The model file names no subsystems; reactions are grouped by the subsystem or pathway that their identifiers have in BiGG, VMH, KEGG or MetaCyc, so a group may be only a fragment of its pathway.

- Crotonoyl-CoA + H+ + Nicotinamide adenine dinucleotide - reduced -> Butanoyl-CoA + Nicotinamide adenine dinucleotide in the cytosol. Acyl-CoA dehydrogenase (butanoyl-CoA) (EC 1.3.99.2), encoded by WP_026472360.1.
- H+ + Trans-Hex-2-enoyl-CoA + Nicotinamide adenine dinucleotide - reduced -> Hexanoyl-CoA (n-C6:0CoA) + Nicotinamide adenine dinucleotide in the cytosol. Acyl-CoA dehydrogenase (hexanoyl-CoA) (EC 1.3.1.44), encoded by WP_026472360.1.
- ATP + Coenzyme A + Tetradecanoate (n-C14:0) -> AMP + Diphosphate + Tetradecanoyl-CoA (n-C14:0CoA) in the cytosol. Fatty acid  CoA ligase  tetradecanoate, encoded by WP_026471905.1.

Genes: WP_026472360.1, WP_026471905.1

Subsystem: Fatty Acid Degradation